Organism: Aspergillus homomorphus CBS 101889. Proteins placed by automatic annotation (unreviewed entries).

Sub-pathway: acetoacetate and fumarate from L-phenylalanine
Step 6 of 6: fumarylacetoacetase (EC 3.7.1.2). Genes: BO97DRAFT_450664 (A0A395I0A5), BO97DRAFT_403071 (A0A395I9T3)
  4-fumarylacetoacetate + H2O = acetoacetate + fumarate + H(+) [RHEA:10244]

Not placed at a step:
Other members. Genes: BO97DRAFT_398532 (A0A395HN03), BO97DRAFT_395730 (A0A395HPH9), BO97DRAFT_423830 (A0A395HZA8), BO97DRAFT_135048 (A0A395I938), BO97DRAFT_361901 (A0A395I961)

Pathway: L-phenylalanine degradation (amino-acid degradation) in Aspergillus homomorphus CBS 101889.
